# Protein homeostasis > autophagy > phagophore expansion > ATG8-binding cargo receptor activities > cargo receptor protein (NBR1)

Organism: Trochodendron aralioides
Source: MapMan bin assignment (PLAZA 5.0)

Genes assigned to this bin (3):
- TAR622G1022
- TAR371G0612
- TAR629G0508

Identifier: 19.3.3.1.2
Parent bin: Protein homeostasis > autophagy > phagophore expansion > ATG8-binding cargo receptor activities
